MapMan bin: Cell cycle organisation > mitosis and meiosis > meiotic recombination > meiotic crossover > class I interference-sensitive crossover pathway > accessory protein (SPO22/ZIP4)
Species: Tripterygium wilfordii
Database: MapMan bin assignment (PLAZA 5.0)
Identifier: 13.3.5.5.1.5
Parent bin: Cell cycle organisation > mitosis and meiosis > meiotic recombination > meiotic crossover > class I interference-sensitive crossover pathway

Genes assigned to this bin (1):
- TWI36G1252
